A KEGG organism pathway
Organism: Providencia hangzhouensis (Prokaryotes > Bacteria > Enterobacteria > Providencia)
Projected from a reference pathway through KEGG orthologs, so not all of it need apply to this organism.

[Genes]
* PZ638_06350: 5-formyltetrahydrofolate cyclo-ligase [K01934; EC 6.3.3.2]
* folA (PZ638_16180): type 3 dihydrofolate reductase [K00287; EC 1.5.1.3]
* glyA (PZ638_07440): serine hydroxymethyltransferase [K00600; EC 2.1.2.1]
* PZ638_16095: thymidylate synthase [K00560; EC 2.1.1.45]
* metH (PZ638_01960): methionine synthase [K00548; EC 2.1.1.13]

The pathway described above: Folate transport and metabolism - Providencia hangzhouensis
KEGG pathway phag04981
Class: Organismal Systems > Digestive system
